MapMan bin: Lipid metabolism > lipid degradation > triacylglycerol lipase activities > diacyl-/triacylglycerol lipase activities
Species: Brachypodium distachyon
Database: MapMan bin assignment (PLAZA 5.0)
Identifier: 5.7.1.2
Parent bin: Lipid metabolism > lipid degradation > triacylglycerol lipase activities
Child terms with annotated genes: Lipid metabolism > lipid degradation > triacylglycerol lipase activities > diacyl-/triacylglycerol lipase activities > lipase (Patatin/SDP) (2); Lipid metabolism > lipid degradation > triacylglycerol lipase activities > diacyl-/triacylglycerol lipase activities > lipase (LIP) (4); Lipid metabolism > lipid degradation > triacylglycerol lipase activities > diacyl-/triacylglycerol lipase activities > lipase (OBL) (5)

Lipid metabolism > lipid degradation > triacylglycerol lipase activities > diacyl-/triacylglycerol lipase activities > lipase (Patatin/SDP) (2):
Bradi2g50610, LOC100825185

Lipid metabolism > lipid degradation > triacylglycerol lipase activities > diacyl-/triacylglycerol lipase activities > lipase (LIP) (4):
- LOC100822366 (triacylglycerol lipase 1)
- LOC100835430 (triacylglycerol lipase 2)
- LOC100838556 (triacylglycerol lipase 2)
- LOC100841711 (triacylglycerol lipase 2)

Lipid metabolism > lipid degradation > triacylglycerol lipase activities > diacyl-/triacylglycerol lipase activities > lipase (OBL) (5):
- LOC100829719 (uncharacterized LOC100829719)
- LOC100841180 (uncharacterized LOC100841180)
- LOC100843563 (uncharacterized LOC100843563)
- LOC100843264 (uncharacterized LOC100843264)
- LOC100828252 (uncharacterized LOC100828252)
